One subsystem of EMBL GEMs Lactobacillus tucceti DSM 20183, a genome-scale metabolic model of Lactobacillus tucceti DSM 20183: 27 reactions and 3 genes.
The model file names no subsystems; reactions are grouped by the subsystem or pathway that their identifiers have in BiGG, VMH, KEGG or MetaCyc, so a group may be only a fragment of its pathway.

- 3-Oxododecanoyl-CoA + CoA -> Acetyl-CoA + Decanoyl-CoA (n-C10:0CoA) in the cytosol. Acetyl-CoA C-acyltransferase (decanoyl-CoA) (r) (EC 2.3.1.9), encoded by WP_057764531.1.
- 2 Acetyl-CoA <-> Acetoacetyl-CoA + CoA in the cytosol. Acetyl-CoA C-acetyltransferase (EC 2.3.1.9), encoded by WP_057764531.1.
- Acetoacetyl-CoA + H+ + NADH <-> (S)-3-Hydroxybutanoyl-CoA + NAD+ in the cytosol. 3-hydroxyacyl-CoA dehydrogenase (acetoacetyl-CoA) (EC 1.1.1.35), encoded by WP_057764546.1.
- (S)-3-Hydroxybutanoyl-CoA <-> Crotonoyl-CoA + H2O in the cytosol. 3-hydroxyacyl-CoA dehydratase (3-hydroxybutanoyl-CoA) (EC 4.2.1.55), no gene assigned.
- Butanoyl-CoA + FAD <-> Crotonoyl-CoA + FADH2 in the cytosol. Acyl-CoA dehydrogenase (butanoyl-CoA) (EC 1.3.99.3), encoded by WP_057764906.1.
- Acetyl-CoA + Butanoyl-CoA <-> 3-Oxohexanoyl-CoA + CoA in the cytosol. Acetyl-CoA C-acyltransferase (butanoyl-CoA) (r) (EC 2.3.1.9), encoded by WP_057764531.1.
- 3-Oxohexanoyl-CoA + H+ + NADH <-> (S)-3-Hydroxyhexanoyl-CoA + NAD+ in the cytosol. 3-hydroxyacyl-CoA dehydrogenase (3-oxohexanoyl-CoA) (EC 1.1.1.35), encoded by WP_057764546.1.
- (S)-3-Hydroxyhexanoyl-CoA <-> H2O + Trans-Hex-2-enoyl-CoA in the cytosol. 3-hydroxyacyl-CoA dehydratase (3-hydroxyhexanoyl-CoA) (EC 4.2.1.74), no gene assigned.
- FAD + Hexanoyl-CoA (n-C6:0CoA) <-> FADH2 + Trans-Hex-2-enoyl-CoA in the cytosol. Acyl-CoA dehydrogenase (hexanoyl-CoA) (EC 1.3.99.3), encoded by WP_057764906.1.
- Acetyl-CoA + Hexanoyl-CoA (n-C6:0CoA) <-> 3-Oxooctanoyl-CoA + CoA in the cytosol. Acetyl-CoA C-acyltransferase (hexanoyl-CoA) (r) (EC 2.3.1.9), encoded by WP_057764531.1.
- 3-Oxooctanoyl-CoA + H+ + NADH <-> (S)-3-Hydroxyoctanoyl-CoA + NAD+ in the cytosol. 3-hydroxyacyl-CoA dehydrogenase (3-oxooctanoyl-CoA) (EC 1.1.1.35), encoded by WP_057764546.1.
- (S)-3-Hydroxyoctanoyl-CoA <-> H2O + Trans-Oct-2-enoyl-CoA in the cytosol. 3-hydroxyacyl-CoA dehydratase (3-hydroxyoctanoyl-CoA) (EC 4.2.1.74), no gene assigned.
- FAD + Octanoyl-CoA (n-C8:0CoA) <-> FADH2 + Trans-Oct-2-enoyl-CoA in the cytosol. Acyl-CoA dehydrogenase (octanoyl-CoA) (EC 1.3.99.3), encoded by WP_057764906.1.
- Acetyl-CoA + Octanoyl-CoA (n-C8:0CoA) <-> 3-Oxodecanoyl-CoA + CoA in the cytosol. Acetyl-CoA C-acyltransferase (octanoyl-CoA) (r) (EC 2.3.1.9), encoded by WP_057764531.1.
- 3-Oxodecanoyl-CoA + H+ + NADH <-> (S)-3-Hydroxydecanoyl-CoA + NAD+ in the cytosol. 3-hydroxyacyl-CoA dehydrogenase (3-oxodecanoyl-CoA) (EC 1.1.1.35), encoded by WP_057764546.1.
- Acetyl-CoA + Dodecanoyl-CoA (n-C12:0CoA) <-> 3-Oxotetradecanoyl-CoA + CoA in the cytosol. Acetyl-CoA C-acyltransferase (dodecanoyl-CoA) (r) (EC 2.3.1.9), encoded by WP_057764531.1.
- 3-Oxotetradecanoyl-CoA + H+ + NADH <-> (S)-3-Hydroxytetradecanoyl-CoA + NAD+ in the cytosol. 3-hydroxyacyl-CoA dehydrogenase (3-oxotetradecanoyl-CoA) (EC 1.1.1.35), encoded by WP_057764546.1.
- Acetyl-CoA + Tetradecanoyl-CoA (n-C14:0CoA) <-> 3-Oxohexadecanoyl-CoA + CoA in the cytosol. Acetyl-CoA C-acyltransferase (tetradecanoyl-CoA) (r) (EC 2.3.1.9), encoded by WP_057764531.1.
- 3-Oxohexadecanoyl-CoA + H+ + NADH <-> (S)-3-Hydroxyhexadecanoyl-CoA + NAD+ in the cytosol. 3-hydroxyacyl-CoA dehydrogenase (3-oxohexadecanoyl-CoA) (EC 1.1.1.35), encoded by WP_057764546.1.
- 3-Oxooctadecanoyl-CoA + CoA <-> Acetyl-CoA + Palmitoyl-CoA (n-C16:0CoA) in the cytosol. Acetyl-CoA acyltransferase (hexadecanoyl-CoA), (r), encoded by WP_057764531.1.
- FAD + Palmitoyl-CoA (n-C16:0CoA) <-> FADH2 + Trans-Hexadec-2-enoyl-CoA in the cytosol. Acyl-CoA dehydrogenase (hexadecanoyl-CoA) (EC 1.3.99.3), encoded by WP_057764906.1.
- Hexadecenoyl-CoA (n-C16:1CoA) <-> Trans-Hexadec-2-enoyl-CoA in the cytosol. 3-cis-2-trans-enoyl-CoA isomerase (EC 5.3.3.8), no gene assigned.
- Decanoyl-CoA (n-C10:0CoA) + FAD <-> Trans-Dec-2-enoyl-CoA + FADH2 in the cytosol. Acyl-CoA dehydrogenase (decanoyl-CoA) (EC 1.3.99.3), encoded by WP_057764906.1.
- FAD + Tetradecanoyl-CoA (n-C14:0CoA) <-> FADH2 + Trans-Tetradec-2-enoyl-CoA in the cytosol. Acyl-CoA dehydrogenase (tetradecanoyl-CoA) (EC 1.3.99.3), encoded by WP_057764906.1.
- FAD + Stearoyl-CoA (n-C18:0CoA) <-> FADH2 + Trans-Octadec-2-enoyl-CoA in the cytosol. Acyl-CoA dehydrogenase (octadecanoyl-CoA), encoded by WP_057764906.1.
- 3-Oxododecanoyl-CoA + H+ + NADH <-> (S)-3-Hydroxydodecanoyl-CoA + NAD+ in the cytosol. 3-hydroxyacyl-CoA dehydrogenase (3-oxododecanoyl-CoA) (EC 1.1.1.35), encoded by WP_057764546.1.
- 3-Oxooctadecanoyl-CoA + H+ + NADH <-> (S)-3-Hydroxyoctadecanoyl-CoA + NAD+ in the cytosol. 3-hydroxyacyl-CoA dehydrogenase (3-oxooctadecanoyl-CoA), peroxisomal (EC 1.1.1.35), encoded by WP_057764546.1.

Genes: WP_057764531.1, WP_057764906.1, WP_057764546.1

Subsystem: Membrane Lipid Metabolism